Phospholipid metabolism in Aliiruegeria lutimaris

Class: Lipid metabolism. Proteins placed by automatic annotation (unreviewed entries).

Member: acyl phosphate:glycerol-3-phosphate acyltransferase (EC 2.3.1.275). Genes: plsY (SAMN04488026_104043, A0A1G9BRM5)
  an acyl phosphate + sn-glycerol 3-phosphate = a 1-acyl-sn-glycero-3-phosphate + phosphate [RHEA:34075]
Member: phosphate acyltransferase (EC 2.3.1.274). Genes: plsX (SAMN04488026_100459, A0A1G8LIT9)
  a fatty acyl-[ACP] + phosphate = an acyl phosphate + holo-[ACP] [RHEA:42292]
